Organism: Triticum dicoccoides
Source: MapMan bin assignment (PLAZA 5.0)

Genes assigned to this bin (1):
- TRIDC6BG032310

MapMan bin: Protein translocation > nucleus > nucleocytoplasmic transport > nuclear pore complex (NPC) > inner ring > scaffold nucleoporin (NUP205)
Identifier: 23.5.1.1.2.1
Parent bin: Protein translocation > nucleus > nucleocytoplasmic transport > nuclear pore complex (NPC) > inner ring
